Organism: Streptomyces scabichelini. Proteins placed by automatic annotation (unreviewed entries).

Other members. Genes: G5C60_33790 (A0A6G4VEC4)

Pathway: glycosylphosphatidylinositol-anchor biosynthesis (glycolipid biosynthesis) in Streptomyces scabichelini.
